Phosphonate and phosphinate metabolism - Parabacteroides faecis
KEGG pathway pfai00440
Organism: Parabacteroides faecis (Prokaryotes > Bacteria > Bacteroidota > Parabacteroides)
Projected from a reference pathway through KEGG orthologs, so not all of it need apply to this organism.
Class: Metabolism > Metabolism of other amino acids

Reactions
  Phosphonoacetaldehyde => Acetaldehyde. Phosphonoacetaldehyde + H2O <=> Acetaldehyde + Orthophosphate (R00747, EC 3.11.1.1). Catalysed by phosphonoacetaldehyde hydrolase: NXY11_20515.
  alpha-D-Ribose 1,2-cyclic phosphate 5-phosphate => D-Ribose 1,5-bisphosphate. alpha-D-Ribose 1,2-cyclic phosphate 5-phosphate + H2O <=> D-Ribose 1,5-bisphosphate (R10205, EC 3.1.4.55). Catalysed by phosphoribosyl 1,2-cyclic phosphate phosphodiesterase: NXY11_04020.
  2-Aminoethylphosphonate => Phosphonoacetaldehyde. 2-Aminoethylphosphonate + Pyruvate <=> Phosphonoacetaldehyde + L-Alanine (R04152, EC 2.6.1.37). Catalysed by 2-aminoethylphosphonate-pyruvate transaminase: phnW (NXY11_20510).
